Path2Models BMID000000141184: Aflatoxin biosynthesis
Organism: Hyphomicrobium sp. (strain MC1)
1 reaction and 4 genes.
The model assigns no subsystems; reactions are grouped by the KEGG pathway of their KEGG reaction, so a group may be only a fragment of its pathway. Arrows are two-way because the pipeline did not curate directions.

reaction | equation | compartment | EC | gene rule | PMID
MNXR358_i: Acetyl-CoA:carbon-dioxide ligase (ADP-forming) | H(+) + malonyl-CoA(5-) + ADP + phosphate <=> acetyl-CoA(4-) + ATP + bicarbonate | intracellular | 6.4.1.2 | HYPMC_0547 or HYPMC_3201 or HYPMC_3202 or HYPMC_4421 | -

Genes: HYPMC_0547, HYPMC_3201, HYPMC_3202, HYPMC_4421